Pyruvate oxidation in Dermatophilus congolensis NCTC13039

Genome GCF_900187045.1 (Actinomycetota); 9 of 10 orthologous groups present.

- AcoB, Pyruvate/2-oxoglutarate/acetoin dehydrogenase complex, dehydrogenase (E1) component, beta subunit (COG0022; EC 1.2.4.1): CKV89_RS06070 (WP_028327971.1, 325 aa)
- AceF, Pyruvate/2-oxoglutarate dehydrogenase complex, dihydrolipoamide acyltransferase (E2) component (COG0508; EC 2.3.1.12): CKV89_RS06065 (WP_028327972.1, 425 aa), CKV89_RS08865 (WP_028326366.1, 548 aa), CKV89_RS10825 (WP_231935506.1, 1256 aa)
- PorA, Pyruvate:ferredoxin oxidoreductase or related 2-oxoacid:ferredoxin oxidoreductase, alpha subunit (COG0674; EC 1.2.7.1): CKV89_RS10210 (WP_034400670.1, 637 aa)
- PorB, Pyruvate:ferredoxin oxidoreductase or related 2-oxoacid:ferredoxin oxidoreductase, beta subunit (COG1013; EC 1.2.7.1): CKV89_RS10215 (WP_028326587.1, 357 aa)
- PorG, Pyruvate:ferredoxin oxidoreductase or related 2-oxoacid:ferredoxin oxidoreductase, gamma subunit (COG1014; EC 1.2.7.1): CKV89_RS10210 (WP_034400670.1, 637 aa)
- AcoA, TPP-dependent pyruvate or acetoin dehydrogenase subunit alpha (COG1071; EC 1.2.4.1): CKV89_RS06075 (WP_034401660.1, 370 aa)
- PflD, Pyruvate-formate lyase (COG1882; EC 2.3.1.54): CKV89_RS01845 (WP_028327252.1, 701 aa), CKV89_RS12475 (WP_028327253.1, 83 aa)
- AceE, Pyruvate dehydrogenase complex, dehydrogenase (E1) component (COG2609; EC 1.2.4.1): CKV89_RS07540 (WP_028327749.1, 923 aa)
- PDC1, TPP-dependent 2-oxoacid decarboxylase, includes indolepyruvate decarboxylase (COG3961; EC 4.1.1.1): CKV89_RS08505 (WP_028326304.1, 548 aa)
Not found in this genome: PorD (COG1144)
